L-valine biosynthesis in Verruconis gallopava

Class: Amino-acid biosynthesis. Proteins placed by automatic annotation (unreviewed entries).

Sub-pathway: L-valine from pyruvate
Step 1 of 4: acetolactate synthase (EC 2.2.1.6). Genes: PV09_01104 (A0A0D2AN67)
  2 pyruvate + H(+) = (2S)-2-acetolactate + CO2 [RHEA:25249]
Step 2 of 4: ketol-acid reductoisomerase (NADP(+)) (EC 1.1.1.86); ketol-acid reductoisomerase [NAD(P)(+)] (EC 1.1.1.383). Genes: PV09_08818 (A0A0D1ZYN4)
  (2R)-2,3-dihydroxy-3-methylbutanoate + NADP(+) = (2S)-2-acetolactate + NADPH + H(+) [RHEA:22068]
  (2R,3R)-2,3-dihydroxy-3-methylpentanoate + NADP(+) = (S)-2-ethyl-2-hydroxy-3-oxobutanoate + NADPH + H(+) [RHEA:13493]
Step 3 of 4: dihydroxy-acid dehydratase (EC 4.2.1.9). Genes: PV09_00354 (A0A0D2ASK9)
  (2R)-2,3-dihydroxy-3-methylbutanoate = 3-methyl-2-oxobutanoate + H2O [RHEA:24809]
  (2R,3R)-2,3-dihydroxy-3-methylpentanoate = (S)-3-methyl-2-oxopentanoate + H2O [RHEA:27694]
Step 3 of 4: dihydroxy-acid dehydratase (EC 4.2.1.9). Genes: PV09_06521 (A0A0D1XIB0)
  (2R,3R)-2,3-dihydroxy-3-methylpentanoate = (S)-3-methyl-2-oxopentanoate + H2O [RHEA:27694]
  (2R)-2,3-dihydroxy-3-methylbutanoate = 3-methyl-2-oxobutanoate + H2O [RHEA:24809]

Not placed at a step:
Other members. Genes: PV09_03946 (A0A0D1XRW6), PV09_07456 (A0A0D1YJY0)
